1,4-dihydroxy-2-naphthoate biosynthesis in Paenibacillus endophyticus

Class: Quinol/quinone metabolism. Proteins placed by automatic annotation (unreviewed entries).

Other members. Genes: FHS16_005948 (A0A7W5GE67)
